S-adenosyl-L-methionine biosynthesis in Theileria parva

Class: Amino-acid biosynthesis. Proteins placed by automatic annotation (unreviewed entries).

Sub-pathway: S-adenosyl-L-methionine from L-methionine
Step 1 of 1: methionine adenosyltransferase (EC 2.5.1.6). Genes: TP04_0893 (Q4N156)
  L-methionine + ATP + H2O = S-adenosyl-L-methionine + phosphate + diphosphate [RHEA:21080]
